Polyprenyl Metabolism in Zimmermannella alba NBRC 15616
Subsystem of EMBL GEMs Zimmermannella alba NBRC 15616, a genome-scale metabolic model of Zimmermannella alba NBRC 15616. It holds 5 reactions and 2 genes.
The model file names no subsystems; reactions are grouped by the subsystem or pathway that their identifiers have in BiGG, VMH, KEGG or MetaCyc, so a group may be only a fragment of its pathway.

1. DCPDPS
   Farnesyl diphosphate + 7 Isopentenyl diphosphate → 7 Diphosphate + (E,E,E,E,E,E,E,Z,Z) Decaprenyl diphosphate  (cytosol)

2. UDPDPS2
   Isopentenyl diphosphate + (E,E,E,E,E,E,E,Z,Z) Decaprenyl diphosphate → Diphosphate + Undecaprenyl diphosphate  (cytosol)
   Genes: WP_066078721.1

3. Decaprenyl synthase (DPPS), EC 2.5.1.91
   Farnesyl diphosphate + 7 Isopentenyl diphosphate → 7 Diphosphate + All trans Decaprenyl diphosphate  (cytosol)

4. Undecaprenyl-diphosphate synthase (UDPDPS)
   Isopentenyl diphosphate + All trans Decaprenyl diphosphate → Diphosphate + Undecaprenyl diphosphate  (cytosol)
   Genes: WP_066078721.1

5. 2C-methyl-D-erythritol 2,4 cyclodiphosphate dehydratase (MECDPDH)
   2-C-methyl-D-erythritol 2,4-cyclodiphosphate + H+ → 1-hydroxy-2-methyl-2-(E)-butenyl 4-diphosphate + H2O  (cytosol)
   Genes: WP_066078582.1